Pathway: Ribosome biogenesis in eukaryotes - Stenotrophomonas sp. KCTC 12332
KEGG pathway stek03008
Organism: Stenotrophomonas sp. KCTC 12332 (Prokaryotes > Bacteria > other Gammaproteobacteria > Stenotrophomonas)
The steps and any description are KEGG's general ones. This genome's genes are matched to them by orthology.
Class: Genetic Information Processing > Translation

Genes
* AXG53_11550: ribonuclease 3 [K03685; EC 3.1.26.3]
* AXG53_08790: oligoribonuclease [K13288; EC 3.1.-.-]
* AXG53_16805: kinase [K07178; EC 2.7.11.1]
